Organism: Populus alba x Populus glandulosa

Receptors in cell-cell communication lists:
1. Pag.A14G001726.1.v3.1: listed by PlantPhoneDB; from orthologs
2. Pag.A14G001746.1.v3.1: listed by PlantPhoneDB; from orthologs
3. Pag.B14G001653.1.v3.1: listed by PlantPhoneDB; from orthologs

Ligand: Pag.A04G000208.1.v3.1